Organism: Carassius auratus. Proteins placed by automatic annotation (unreviewed entries).

Sub-pathway: serotonin from L-tryptophan
Step 1 of 2: tryptophan 5-monooxygenase (EC 1.14.16.4). Genes: LOC113043713 (A0A6P6JHA8), LOC113052380 (A0A6P6KK08), LOC113066434 (A0A6P6MDW9), tph1b (A0A6P6PR08), tph2 (A0A6P6RDA2)
  (6R)-L-erythro-5,6,7,8-tetrahydrobiopterin + L-tryptophan + O2 = 5-hydroxy-L-tryptophan + (4aS,6R)-4a-hydroxy-L-erythro-5,6,7,8-tetrahydrobiopterin [RHEA:16709]

Pathway: serotonin biosynthesis (aromatic compound metabolism) in Carassius auratus.
